Protein modification > glycosylation
Pisum sativum, MapMan bin assignment (PLAZA 5.0)

Identifier: 18.1
Parent bin: Protein modification
Child terms with annotated genes: Protein modification > glycosylation > N-linked glycosylation (59); Protein modification > glycosylation > O-linked glycosylation (17); Protein modification > glycosylation > C-linked glycosylation (1)

Protein modification > glycosylation > N-linked glycosylation (59):
- Psat0s1802g0120
- Psat0s2070g0160
- Psat0s3241g0040
- Psat0s3389g0240
- Psat0s617g0080
- Psat0ss9065g0080
- Psat1g012120
- Psat1g075120
- Psat1g078760
- Psat1g121840
- Psat1g130120
- Psat1g214200
- Psat2g119400
- Psat2g137640
- Psat2g139040
- Psat2g154960
- Psat2g189320
- Psat3g022520
- Psat3g056400
- Psat3g148760
- Psat3g163360
- Psat3g185000
- Psat3g206080
- Psat4g122960
- Psat4g160680
- Psat4g223120
- Psat5g000480
- Psat5g008880
- Psat5g086880
- Psat5g101400
- Psat5g171920
- Psat5g213400
- Psat5g238320
- Psat5g286640
- Psat6g050760
- Psat6g054080
- Psat6g086960
- Psat6g087000
- Psat6g109000
- Psat6g116600
- Psat6g118200
- Psat6g142360
- Psat6g172400
- Psat6g183000
- Psat6g208960
- Psat6g210560
- Psat6g233280
- Psat6g237080
- Psat6g237280
- Psat7g078160
- Psat7g078280
- Psat7g081520
- Psat7g093680
- Psat7g118640
- Psat7g125480
- Psat7g133280
- Psat7g139560
- Psat7g141000
- Psat7g260960

Protein modification > glycosylation > O-linked glycosylation (17):
- Psat0s3806g0040
- Psat0s4054g0040
- Psat1g169920
- Psat1g191480
- Psat2g114960
- Psat2g117440
- Psat2g145280
- Psat2g184760
- Psat4g054440
- Psat4g107640
- Psat4g129120
- Psat4g145800
- Psat5g080480
- Psat6g007360
- Psat6g028240
- Psat6g080760
- Psat6g140680

Protein modification > glycosylation > C-linked glycosylation (1):
- Psat2g128120
